# Secondary bile acid biosynthesis - Sphaerotilus microaerophilus
KEGG pathway smio00121
Organism: Sphaerotilus microaerophilus (Prokaryotes > Bacteria > Betaproteobacteria > Sphaerotilus)
Derived from the reference map by orthology, which does not show that the pathway is active here.
Class: Metabolism > Lipid metabolism

## Genes
  hdhA (CATMQ487_31910): (GenBank) 7-alpha-hydroxysteroid dehydrogenase [K00076; EC 1.1.1.159]
